Organism: Acetobacter persici. Proteins placed by automatic annotation (unreviewed entries).

Other members. Genes: acpP (DmAi_05670, A0A1U9LC46)

Pathway: KDO(2)-lipid A biosynthesis (glycolipid biosynthesis) in Acetobacter persici.
